Organism: Sus scrofa

Ligands in cell-cell communication lists:
BDNF (Neurotrophic factor BDNF precursor form): listed by ConnectomeDB2025; inferred from the human pair; PMID 15930396, 2157470
NGF (Beta-nerve growth factor (Fragment)): listed by ConnectomeDB2025; inferred from the human pair; PMID 14985763, 2157470
NTF3 (Neurotrophin-3): listed by ConnectomeDB2025; inferred from the human pair; PMID 27434667
NTF4: listed by ConnectomeDB2025; inferred from the human pair; PMID 7541633

Receptor: NGFR